Organism: Halorubrum aidingense JCM 13560. Proteins placed by automatic annotation (unreviewed entries).

Other members. Genes: C461_07919 (M0PBU7)

Pathway: fatty acid beta-oxidation (lipid metabolism) in Halorubrum aidingense JCM 13560.
